Siroheme biosynthesis in Eilatimonas milleporae

Class: Porphyrin-containing compound metabolism. Proteins placed by automatic annotation (unreviewed entries).

Sub-pathway: sirohydrochlorin from precorrin-2
Step 1 of 1: precorrin-2 dehydrogenase (EC 1.3.1.76). Genes: BXY39_2987 (A0A3M0C1X0)
  precorrin-2 + NAD(+) = sirohydrochlorin + NADH + 2 H(+) [RHEA:15613]
